Galactose metabolism in Trichormus variabilis SAG 1403-4b

Class: Carbohydrate metabolism. Proteins placed by automatic annotation (unreviewed entries).

Member: UDP-glucose--hexose-1-phosphate uridylyltransferase (EC 2.7.7.12). Genes: DSM107003_21310 (A0A3S1BXZ6)
  alpha-D-galactose 1-phosphate + UDP-alpha-D-glucose = alpha-D-glucose 1-phosphate + UDP-alpha-D-galactose [RHEA:13989]
Member: UDP-glucose 4-epimerase (EC 5.1.3.2). Genes: DSM107003_49100 (A0A3S1BWF7)
  UDP-alpha-D-glucose = UDP-alpha-D-galactose [RHEA:22168]
